Pathway: Ubiquinone and other terpenoid-quinone biosynthesis - Ralstonia pickettii DTP0602
KEGG pathway rpj00130
Organism: Ralstonia pickettii DTP0602 (Prokaryotes > Bacteria > Betaproteobacteria > Ralstonia)
Projected from a reference pathway through KEGG orthologs, so not all of it need apply to this organism.
Class: Metabolism > Metabolism of cofactors and vitamins

Ubiquinone (UQ), also called coenzyme Q, and plastoquinone (PQ) are electron carriers in oxidative phosphorylation and photosynthesis, respectively. The quinoid nucleus of ubiquinone is derived from the shikimate pathway; 4-hydroxybenzoate is directly formed from chorismate in bacteria, while it can be formed from either chorismate or tyrosine in yeast. The following biosynthesis of terpenoid moiety involves reactions of prenylation, decarboxylation, and three hydroxylations alternating with three methylations. The order of these reactions are somewhat different between bacteria and yeast. Phylloquinone (vitamin K1), menaquinone (vitamin K2), and tocopherol (vitamin E) are fat-soluble vitamins. Phylloquinone is a compound present in all photosynthetic plants serving as a cofactor for photosystem I-mediated electron transport. Menaquinone is an obligatory component of the electron-transfer pathway in bacteria.

[Ubiquinone biosynthesis, O2-independent, prokaryotes, chorismate (+ polyprenyl-PP) => ubiquinol (module M00989, complete in this genome)]
(1) Chorismate <=> 4-Hydroxybenzoate. 4-Hydroxybenzoate + Pyruvate <=> Chorismate (R01302, EC 4.1.3.40). Catalysed by chorismate lyase: N234_17980.
(2) 4-Hydroxybenzoate + all-trans-Polyprenyl diphosphate => 4-Hydroxy-3-polyprenylbenzoate. all-trans-Polyprenyl diphosphate + 4-Hydroxybenzoate <=> 4-Hydroxy-3-polyprenylbenzoate + Diphosphate (R05000, EC 2.5.1.39). Catalysed by 4-hydroxybenzoate polyprenyltransferase: N234_17690.
(3) 4-Hydroxy-3-polyprenylbenzoate => 2-Polyprenylphenol. 2-Polyprenylphenol + CO2 <=> 4-Hydroxy-3-polyprenylbenzoate (R04985, EC 4.1.1.98). Catalysed by 4-hydroxy-3-polyprenylbenzoate decarboxylase: N234_16165; flavin prenyltransferase: N234_18905.
(4) 2-Polyprenylphenol => 2-Polyprenyl-6-hydroxyphenol. 2-Polyprenylphenol + Prephenate + Acceptor <=> 2-Polyprenyl-6-hydroxyphenol + Phenylpyruvate + CO2 + Reduced acceptor (R13439, EC 1.97.1.15). Catalysed by 2-(all-trans-polyprenyl)phenol 6-hydroxylase (prephenate) UbiU: N234_33130; 2-(all-trans-polyprenyl)phenol 6-hydroxylase (prephenate) UbiV: N234_33125.
(5) 2-Polyprenyl-6-hydroxyphenol => 2-Polyprenyl-6-methoxyphenol. 2-Polyprenyl-6-hydroxyphenol + S-Adenosyl-L-methionine <=> 2-Polyprenyl-6-methoxyphenol + S-Adenosyl-L-homocysteine (R08769, EC 2.1.1.222). Catalysed by 2-polyprenyl-6-hydroxyphenyl methylase / 3-demethylubiquinone-9 3-methyltransferase: N234_03980.
(6) 2-Polyprenyl-6-methoxyphenol => 2-Methoxy-6-all-trans-polyprenyl-1,4-benzoquinol. 2-Polyprenyl-6-methoxyphenol + Prephenate + Acceptor <=> 2-Methoxy-6-all-trans-polyprenyl-1,4-benzoquinol + Phenylpyruvate + CO2 + Reduced acceptor (R13440, EC 1.97.1.15). Catalysed by 2-(all-trans-polyprenyl)phenol 6-hydroxylase (prephenate) UbiU: N234_33130; 2-(all-trans-polyprenyl)phenol 6-hydroxylase (prephenate) UbiV: N234_33125.
(7) 2-Methoxy-6-all-trans-polyprenyl-1,4-benzoquinol => 5-Methoxy-2-methyl-3-(all-trans-polyprenyl)benzene-1,4-diol. S-Adenosyl-L-methionine + 2-Methoxy-6-all-trans-polyprenyl-1,4-benzoquinol <=> S-Adenosyl-L-homocysteine + 5-Methoxy-2-methyl-3-(all-trans-polyprenyl)benzene-1,4-diol (R09737, EC 2.1.1.201). Catalysed by demethylmenaquinone methyltransferase / 2-methoxy-6-polyprenyl-1,4-benzoquinol methylase: ubiE (N234_02155).
(8) 5-Methoxy-2-methyl-3-(all-trans-polyprenyl)benzene-1,4-diol => 3-Demethylubiquinol. 5-Methoxy-2-methyl-3-(all-trans-polyprenyl)benzene-1,4-diol + Prephenate + Acceptor <=> 3-Demethylubiquinol + Phenylpyruvate + CO2 + Reduced acceptor (R13441, EC 1.97.1.15). Catalysed by 2-(all-trans-polyprenyl)phenol 6-hydroxylase (prephenate) UbiU: N234_33130; 2-(all-trans-polyprenyl)phenol 6-hydroxylase (prephenate) UbiV: N234_33125.
(9) 3-Demethylubiquinol => Ubiquinol. S-Adenosyl-L-methionine + 3-Demethylubiquinol <=> S-Adenosyl-L-homocysteine + Ubiquinol (R12657, EC 2.1.1.64). Catalysed by 2-polyprenyl-6-hydroxyphenyl methylase / 3-demethylubiquinone-9 3-methyltransferase: N234_03980.

[Ubiquinone biosynthesis, prokaryotes, chorismate (+ polyprenyl-PP) => ubiquinol (module M00117, partly present)]
(1) Chorismate <=> 4-Hydroxybenzoate. Reaction R01302 (N234_17980), as in step 1 of module M00989.
(2) 4-Hydroxybenzoate + all-trans-Polyprenyl diphosphate => 4-Hydroxy-3-polyprenylbenzoate. Reaction R05000 (N234_17690), as in step 2 of module M00989.
(3) 4-Hydroxy-3-polyprenylbenzoate => 2-Polyprenylphenol. Reaction R04985 (N234_16165, N234_18905), as in step 3 of module M00989.
(4) 2-Polyprenylphenol => 2-Polyprenyl-6-hydroxyphenol. Reaction R08768. No gene is listed for this step.
(5) 2-Polyprenyl-6-hydroxyphenol => 2-Polyprenyl-6-methoxyphenol. Reaction R08769 (N234_03980), as in step 5 of module M00989.
(6) 2-Polyprenyl-6-methoxyphenol => 2-Methoxy-6-all-trans-polyprenyl-1,4-benzoquinol. 2-Polyprenyl-6-methoxyphenol + Oxygen <=> 2-Methoxy-6-all-trans-polyprenyl-1,4-benzoquinol + H2O (R12658, EC 1.14.13.-). Catalysed by 2-octaprenyl-6-methoxyphenol hydroxylase: N234_02435.
(7) 2-Methoxy-6-all-trans-polyprenyl-1,4-benzoquinol => 5-Methoxy-2-methyl-3-(all-trans-polyprenyl)benzene-1,4-diol. Reaction R09737 (ubiE), as in step 7 of module M00989.
(8) 5-Methoxy-2-methyl-3-(all-trans-polyprenyl)benzene-1,4-diol => 3-Demethylubiquinol. 5-Methoxy-2-methyl-3-(all-trans-polyprenyl)benzene-1,4-diol + Reduced acceptor + Oxygen <=> 3-Demethylubiquinol + Acceptor + H2O (R12067, EC 1.14.99.60). Catalysed by 3-demethoxyubiquinol 3-hydroxylase: N234_18515.
(9) 3-Demethylubiquinol => Ubiquinol. Reaction R12657 (N234_03980), as in step 9 of module M00989.

[Further reactions]
- Demethylmenaquinol => Menaquinol. Demethylmenaquinol + S-Adenosyl-L-methionine <=> Menaquinol + S-Adenosyl-L-homocysteine (R09736, EC 2.1.1.163). Catalysed by demethylmenaquinone methyltransferase / 2-methoxy-6-polyprenyl-1,4-benzoquinol methylase: ubiE.
- Phylloquinone => Phylloquinol. Phylloquinone + NADH + H+ <=> Phylloquinol + NAD+ (R03816, EC 1.6.5.2). Catalysed by NAD(P)H dehydrogenase (quinone): N234_33055, N234_36945, N234_05925; NAD(P)H dehydrogenase (quinone): N234_22340, N234_06225, N234_06500, N234_32185; NAD(P)H dehydrogenase (quinone): N234_34920.
- Links 2-Polyprenyl-3-methyl-6-methoxy-1,4-benzoquinone and 2-Polyprenyl-3-methyl-5-hydroxy-6-methoxy-1,4-benzoquinone. 2-Polyprenyl-3-methyl-6-methoxy-1,4-benzoquinone + Reduced acceptor + Oxygen <=> 2-Polyprenyl-3-methyl-5-hydroxy-6-methoxy-1,4-benzoquinone + Acceptor + H2O (R08775, EC 1.14.13.-). Catalysed by 3-demethoxyubiquinol 3-hydroxylase: N234_18515.
- Menaquinone => Menaquinol. Menaquinone + H+ + NADH <=> Menaquinol + NAD+ (R02964, EC 1.6.5.2). Catalysed by NAD(P)H dehydrogenase (quinone): N234_33055, N234_36945, N234_05925; NAD(P)H dehydrogenase (quinone): N234_22340, N234_06225, N234_06500, N234_32185; NAD(P)H dehydrogenase (quinone): N234_34920.
- 3-(4-Hydroxyphenyl)pyruvate => Homogentisate. 3-(4-Hydroxyphenyl)pyruvate + Oxygen <=> Homogentisate + CO2 (R02521, EC 1.13.11.27). Catalysed by 4-hydroxyphenylpyruvate dioxygenase: N234_26445, N234_30990.
- 4-Hydroxybenzoyl-CoA => 4-Hydroxybenzoate. 4-Hydroxybenzoyl-CoA + H2O <=> 4-Hydroxybenzoate + CoA (R01301, EC 3.1.2.23). Catalysed by 4-hydroxybenzoyl-CoA thioesterase: N234_03105, N234_14065, N234_23135.
- 2-Polyprenyl-6-methoxyphenol + Oxygen <=> 2-Polyprenyl-6-methoxy-1,4-benzoquinone + H2O (R08773, EC 1.14.13.-). Catalysed by 2-octaprenyl-6-methoxyphenol hydroxylase: N234_02435.
- 2-Polyprenyl-6-methoxy-1,4-benzoquinone + S-Adenosyl-L-methionine <=> 2-Polyprenyl-3-methyl-6-methoxy-1,4-benzoquinone + S-Adenosyl-L-homocysteine (R08774). Catalysed by demethylmenaquinone methyltransferase / 2-methoxy-6-polyprenyl-1,4-benzoquinol methylase: ubiE.

[Compounds on the reference map, across all species]
L-Tyrosine; 4-Hydroxybenzoate; p-Coumaroyl-CoA; Chorismate; Geranyl diphosphate; Geranylgeranyl diphosphate; Ubiquinol; trans-Cinnamate; Homogentisate; 4-Coumarate; Menaquinone; Isochorismate; 3-(4-Hydroxyphenyl)pyruvate; Phylloquinone; alpha-Tocopherol; gamma-Tocopherol; 2-Succinylbenzoate; 4-Hydroxybenzoyl-CoA; 2-Succinylbenzoyl-CoA; Phylloquinol; 1,4-Dihydroxy-2-naphthoate; (R)-3-(4-Hydroxyphenyl)lactate; 4-(beta-D-Glucosyloxy)benzoate; all-trans-Nonaprenyl diphosphate; Phytyl diphosphate; 2-Polyprenylphenol; (1R,6R)-6-Hydroxy-2-succinylcyclohexa-2,4-diene-1-carboxylate; Menaquinol; all-trans-Polyprenyl diphosphate; 4-Hydroxy-3-polyprenylbenzoate; Vitamin K1 epoxide; Spirodilactone; Geranylhydroquinone; 2-Phytyl-1,4-naphthoquinone; delta-Tocopherol; beta-Tocopherol; alpha-Tocotrienol; beta-Tocotrienol; gamma-Tocotrienol; delta-Tocotrienol; 1,4-Dihydroxy-2-naphthoyl-CoA; 2-Methyl-6-phytylquinol; 2,3-Dimethyl-5-phytylquinol; 2-Succinyl-5-enolpyruvyl-6-hydroxy-3-cyclohexene-1-carboxylate; Plastoquinol-9; Futalosine; Dehypoxanthine futalosine; Cyclic dehypoxanthine futalosine; 1,4-Dihydroxy-6-naphthoate; Shikonin; 2-Polyprenyl-6-hydroxyphenol; 2-Polyprenyl-6-methoxyphenol; 3,4-Dihydroxy-5-polyprenylbenzoate; 3-Methoxy-4-hydroxy-5-polyprenylbenzoate; 2-Methyl-6-solanyl-1,4-benzoquinol; Geranyl-hydroxybenzoate; 3''-Hydroxy-geranylhydroquinone; Deoxyshikonin; Dihydroechinofuran; Dihydroshikonofuran; Demethylmenaquinol; 2-Methoxy-6-all-trans-polyprenyl-1,4-benzoquinol; 5-Methoxy-2-methyl-3-(all-trans-polyprenyl)benzene-1,4-diol; 2,3-Epoxymenaquinone; 6-Geranylgeranyl-2-methylbenzene-1,4-diol; 6-Geranylgeranyl-2,3-dimethylbenzene-1,4-diol; 3-[(1-Carboxyvinyl)oxy]benzoate; 6-Amino-6-deoxyfutalosine; Demethylphylloquinol; 3-Demethylubiquinol; 2-Carboxy-1,4-naphthoquinone

[Modules complete in this genome]
- Ubiquinone biosynthesis, O2-independent, prokaryotes, chorismate (+ polyprenyl-PP) => ubiquinol (M00989)

[Related pathways]
- Oxidative phosphorylation; Phenylalanine, tyrosine and tryptophan biosynthesis; Terpenoid backbone biosynthesis
